Organism: Arabidopsis thaliana
Source: MapMan bin assignment (MapMan store resource 532)

Genes assigned to this bin (5):
IRX12 LAC17 LAC16 LAC2 LAC10

MapMan bin: Cell wall organisation > lignin > monolignol conjugation and polymerization > lignin laccase
Identifier: 21.6.2.2
Parent bin: Cell wall organisation > lignin > monolignol conjugation and polymerization
